DNA replication - Sander vitreus (walleye)
KEGG pathway svit03030
Organism: Sander vitreus (walleye) (Eukaryotes > Animals > Fishes > other Teleostei)
Genes are placed on KEGG's reference pathway by orthology. The organism may not use every step.
Only part of this genome's gene assignments is listed here.
Class: Genetic Information Processing > Replication and repair

Genes
- mcm5 (144529663): DNA replication licensing factor MCM5 [K02209; EC 5.6.2.3]
- mcm7 (144524143): DNA replication licensing factor MCM7 [K02210; EC 5.6.2.3]
- mcm4 (144526591): DNA replication licensing factor MCM4 [K02212; EC 5.6.2.3]
- pola1 (144537063): DNA polymerase alpha subunit A [K02320; EC 2.7.7.7]
- pola2 (144524333): DNA polymerase alpha subunit B [K02321]
- pole (144518182): DNA polymerase epsilon subunit 1 [K02324; EC 2.7.7.7]
- pole2 (144535517): DNA polymerase epsilon subunit 2 [K02325; EC 2.7.7.7]
- pole3 (144520953): DNA polymerase epsilon subunit 3 [K02326; EC 2.7.7.7]
- pold1 (144529650): DNA polymerase delta subunit 1 [K02327; EC 2.7.7.7]
- pold2 (144518783): DNA polymerase delta subunit 2 [K02328]
- mcm2 (144517262): DNA replication licensing factor MCM2 [K02540; EC 5.6.2.3]
- mcm3 (144533428): DNA replication licensing factor MCM3 [K02541; EC 5.6.2.3]
- mcm6 (144526906): DNA replication licensing factor MCM6 [K02542; EC 5.6.2.3]
- prim1 (144521116): DNA primase small subunit [K02684; EC 2.7.7.102]
- pold4 (144528763): DNA polymerase delta subunit 4 [K03505]
- pole4 (144523459): DNA polymerase epsilon subunit 4 [K03506; EC 2.7.7.7]
- 144526164: flap endonuclease-1 [K04799; EC 3.1.-.-]
- fen1 (144536937): flap endonuclease-1 [K04799; EC 3.1.-.-]
- pcna (144518414): proliferating cell nuclear antigen [K04802]
- rpa1 (144515247): replication factor A1 [K07466]
- rnaseh2a (144537593): ribonuclease H2 subunit A [K10743; EC 3.1.26.4]
- rnaseh2b (144525428): ribonuclease H2 subunit B [K10744]
- rnaseh2c (144524314): ribonuclease H2 subunit C [K10745]
- lig1 (144526268): DNA ligase 1 [K10747; EC 6.5.1.1, 6.5.1.6, 6.5.1.7]
- rfc1 (144524066): replication factor C subunit 1 [K10754]
- rfc4 (144523714): replication factor C subunit 2/4 [K10755]
- rfc5 (144518573): replication factor C subunit 3/5 [K10756]
- rfc3 (144527913): replication factor C subunit 3/5 [K10756]
